AGORA2 Bacteroides xylanisolvens ERR2221366: genome-scale metabolic model of Bacteroides xylanisolvens ERR2221366 (version 2.01)
AGORA2 reconstructs the metabolism of human-associated microbes: drafts from KBase/ModelSEED refined with the DEMETER pipeline (Heinken et al. 2023, PMID 36658342).

The model has 1229 reactions, 1127 metabolites and 709 genes. Metabolites by compartment: cytosol 911, extracellular space 108, periplasm 108.

Subsystems (reactions, genes):
- Transport, periplasmatic: 217, 0
- Exchange/demand reaction: 119, 103
- Glycerophospholipid metabolism: 113, 31
- Fatty acid synthesis: 110, 18
- Nucleotide interconversion: 53, 32
- Lipopolysaccharide biosynthesis: 30, 13
- Cell wall biosynthesis: 29, 19
- Glycolysis/gluconeogenesis: 25, 31
- Folate metabolism: 25, 22
- Valine, leucine, and isoleucine metabolism: 24, 13
- Arginine and proline metabolism: 21, 18
- Glycine, serine, alanine, and threonine metabolism: 20, 21
- Pentose phosphate pathway: 20, 21
- Fructose and mannose metabolism: 19, 32
- Aminosugar metabolism: 18, 41
- Peptide metabolism: 18, 5
- Ubiquinone and other terpenoid-quinone biosynthesis: 18, 5
- Citric acid cycle: 16, 16
- Pyruvate metabolism: 15, 17
- Methionine and cysteine metabolism: 15, 16
- NAD metabolism: 15, 12
- Histidine metabolism: 14, 14
- Vitamin B6 metabolism: 13, 8
- Terpenoid backbone biosynthesis: 13, 8
- Pentose and glucuronate interconversions: 12, 13
- Purine synthesis: 12, 12
- Starch and sucrose metabolism: 12, 18
- Vitamin B2 metabolism: 12, 12
- Pyrimidine synthesis: 12, 18
- Vitamin B12 metabolism: 11, 1
- Reactions with no subsystem: 11, 4
- Phenylalanine metabolism: 11, 11
- CoA synthesis: 10, 8
- Alanine and aspartate metabolism: 10, 13
- Tryptophan metabolism: 9, 8
- Pyrimidine catabolism: 9, 7
- Purine catabolism: 8, 8
- Thiamine metabolism: 8, 8
- Lysine metabolism: 7, 4
- Heme synthesis: 7, 1
- Glutamate metabolism: 7, 11
- Propanoate metabolism: 6, 13
- Urea cycle: 6, 2
- Plant polysaccharide degradation: 5, 6
- Galactose metabolism: 5, 36
- Inositol phosphate metabolism: 5, 5
- Nucleotide salvage pathway: 4, 3
- Biotin metabolism: 4, 9
- Cholesterol metabolism: 4, 3
- Glyoxylate and dicarboxylate metabolism: 4, 4
- Unassigned: 4, 10
- Fatty acid oxidation: 3, 8
- Butanoate metabolism: 3, 5
- Tyrosine metabolism: 3, 8
- Aminobenzoate degradation: 2, 4
- Glutathione metabolism: 2, 5
- Nucleotide sugar metabolism: 2, 4
- tRNA Charging: 2, 1
- Drug metabolism: 2, 0
- Oxidative phosphorylation: 2, 0
- Others: 2, 3
- Sulfur metabolism: 2, 3
- ROS detoxification: 2, 7
- Beta-alanine metabolism: 1, 1
- Transport, extracellular: 1, 0
- Benzoate degradation: 1, 1
- Tetrahydrobiopterin metabolism: 1, 1
- Miscellaneous: 1, 1
- Squalene and cholesterol synthesis: 1, 2
- Lipoate metabolism: 1, 1